Organism: Lysobacter antibioticus. Proteins placed by automatic annotation (unreviewed entries).

Member: tRNA (guanine(46)-N(7))-methyltransferase (EC 2.1.1.33). Genes: trmB (LA76x_1384, A0A0S2F7L2)
  guanosine(46) in tRNA + S-adenosyl-L-methionine = N(7)-methylguanosine(46) in tRNA + S-adenosyl-L-homocysteine [RHEA:42708]

Pathway: N(7)-methylguanine-tRNA biosynthesis (trna modification) in Lysobacter antibioticus.
